Threonine and Lysine Metabolism in Lactobacillus nodensis DSM 19682 JCM 14932 NBRC 107160
Subsystem of EMBL GEMs Lactobacillus nodensis DSM 19682 JCM 14932 NBRC 107160, a genome-scale metabolic model of Lactobacillus nodensis DSM 19682 JCM 14932 NBRC 107160. It holds 12 reactions and 16 genes.
The model file names no subsystems; reactions are grouped by the subsystem or pathway that their identifiers have in BiGG, VMH, KEGG or MetaCyc, so a group may be only a fragment of its pathway.

1. Aspartate kinase (ASPK), EC 2.7.2.4
   L-Aspartate + ATP ⇌ 4-Phospho-L-aspartate + ADP  (cytosol)
   Genes: WP_025023917.1 or WP_025025258.1

2. Aspartate-semialdehyde dehydrogenase (ASAD), EC 1.2.1.11
   L-Aspartate 4-semialdehyde + Nicotinamide adenine dinucleotide phosphate + Phosphate ⇌ 4-Phospho-L-aspartate + H+ + Nicotinamide adenine dinucleotide phosphate - reduced  (cytosol)
   Genes: WP_025025250.1

3. L-allo-threonine dehydrogenase (ATHRDHr), EC 1.1.1.381
   L-Allo-threonine + Nicotinamide adenine dinucleotide phosphate ⇌ L-2-Amino-3-oxobutanoate + H+ + Nicotinamide adenine dinucleotide phosphate - reduced  (cytosol)
   Genes: WP_025023880.1 or WP_025023887.1

4. Homoserine dehydrogenase (NADPH) (HSDy), EC 1.1.1.3
   L-Homoserine + Nicotinamide adenine dinucleotide phosphate ⇌ L-Aspartate 4-semialdehyde + H+ + Nicotinamide adenine dinucleotide phosphate - reduced  (cytosol)
   Genes: WP_025023918.1

5. Dihydrodipicolinate synthase (DHDPS)
   L-Aspartate 4-semialdehyde + Pyruvate → 2,3-Dihydrodipicolinate + H+ + 2 H2O  (cytosol)
   Genes: WP_025023630.1 or WP_025024676.1 or WP_025025254.1

6. Dihydrodipicolinate reductase (NADPH) (DHDPRy), EC 1.3.1.26
   2,3-Dihydrodipicolinate + H+ + Nicotinamide adenine dinucleotide phosphate - reduced → Nicotinamide adenine dinucleotide phosphate + 2,3,4,5-Tetrahydrodipicolinate  (cytosol)
   Genes: WP_025025253.1

7. Tetrahydrodipicolinate succinylase (THDPS), EC 2.3.1.117
   H2O + Succinyl-CoA + 2,3,4,5-Tetrahydrodipicolinate → Coenzyme A + N-Succinyl-2-L-amino-6-oxoheptanedioate  (cytosol)

8. Succinyldiaminopimelate transaminase (SDPTA), EC 2.6.1.17
   2-Oxoglutarate + N-Succinyl-LL-2,6-diaminoheptanedioate ⇌ L-Glutamate + N-Succinyl-2-L-amino-6-oxoheptanedioate  (cytosol)

9. Succinyl-diaminopimelate desuccinylase (SDPDS), EC 3.5.1.18
   H2O + N-Succinyl-LL-2,6-diaminoheptanedioate → LL-2,6-Diaminoheptanedioate + Succinate  (cytosol)
   Genes: WP_025023484.1 or WP_025023680.1 or WP_025024164.1

10. Diaminopimelate epimerase (DAPE), EC 5.1.1.7
   LL-2,6-Diaminoheptanedioate ⇌ Meso-2,6-Diaminoheptanedioate  (cytosol)
   Genes: WP_025025259.1

11. Diaminopimelate decarboxylase (DAPDC), EC 4.1.1.20
   Meso-2,6-Diaminoheptanedioate + H+ → CO2 + L-Lysine  (cytosol)
   Genes: WP_025025257.1

12. Threonine synthase (THRS), EC 4.2.3.1
   H2O + O-Phospho-L-homoserine → Phosphate + L-Threonine  (cytosol)
   Genes: WP_081776103.1

Genes: WP_025025250.1, WP_025023917.1, WP_025025258.1, WP_025023880.1, WP_025023887.1, WP_025025257.1, WP_025025259.1, WP_025025253.1, WP_025023630.1, WP_025024676.1, WP_025025254.1, WP_025023918.1, WP_025023484.1, WP_025023680.1, WP_025024164.1, WP_081776103.1